Pathway: Homologous recombination - Dyadobacter pollutisoli
KEGG pathway dpf03440
Organism: Dyadobacter pollutisoli (Prokaryotes > Bacteria > Bacteroidota > Dyadobacter)
Genes are placed on KEGG's reference pathway by orthology. The organism may not use every step.
Class: Genetic Information Processing > Replication and repair

## Genes
  recJ (ON006_26525): single-stranded-DNA-specific exonuclease RecJ [K07462; EC 3.1.-.-]
  ssb (ON006_26795): single-stranded DNA-binding protein [K03111]
  ON006_28850: single-stranded DNA-binding protein [K03111]
  recF (ON006_25585): DNA replication and repair protein RecF [K03629]
  recO (ON006_26510): DNA repair protein RecO [K03584]
  recR (ON006_30915): recombination mediator RecR [K06187]
  recA (ON006_02895): recombinase RecA [K03553]
  polA (ON006_10090): DNA polymerase I [K02335; EC 2.7.7.7]
  ruvA (ON006_28975): Holliday junction branch migration protein RuvA [K03550]
  ruvB (ON006_24455): Holliday junction branch migration DNA helicase RuvB [K03551; EC 5.6.2.4]
  ruvC (ON006_14355): crossover junction endodeoxyribonuclease RuvC [K01159; EC 3.1.21.10]
  ON006_01065: putative DNA binding domain-containing protein [K03655; EC 5.6.2.4]
  recG (ON006_19115): ATP-dependent DNA helicase RecG [K03655; EC 5.6.2.4]
  dnaE (ON006_08010): DNA polymerase III subunit alpha [K02337; EC 2.7.7.7]
  dnaE (ON006_19000): DNA polymerase III subunit alpha [K02337; EC 2.7.7.7]
  dnaN (ON006_24600): DNA polymerase III subunit beta [K02338; EC 2.7.7.7]
  ON006_18940: DNA polymerase III subunit gamma/tau [K02343; EC 2.7.7.7]
  holA (ON006_09920): DNA polymerase III subunit delta [K02340; EC 2.7.7.7]
  ON006_22050: DNA polymerase III subunit delta [K02341; EC 2.7.7.7]
  ON006_25655: 3'-5' exonuclease [K02342; EC 2.7.7.7]
  priA (ON006_22620): primosomal protein N' [K04066; EC 5.6.2.4]
